Organism: Thermohalobacter berrensis. Proteins placed by automatic annotation (unreviewed entries).

Sub-pathway: L-threonine from L-aspartate
Step 1 of 5: aspartate kinase (EC 2.7.2.4). Genes: BET03_08330 (A0A419T8W1), BET03_01260 (A0A419TAH7)
  L-aspartate + ATP = 4-phospho-L-aspartate + ADP [RHEA:23776]
Step 2 of 5: aspartate-semialdehyde dehydrogenase (EC 1.2.1.11). Genes: asd (BET03_10995, A0A419T4Q7)
  L-aspartate 4-semialdehyde + phosphate + NADP(+) = 4-phospho-L-aspartate + NADPH + H(+) [RHEA:24284]
Step 3 of 5: homoserine dehydrogenase (EC 1.1.1.3). Genes: BET03_11920 (A0A419T2N0)
  L-homoserine + NADP(+) = L-aspartate 4-semialdehyde + NADPH + H(+) [RHEA:15761]
Step 4 of 5: homoserine kinase (EC 2.7.1.39). Genes: thrB (BET03_07100, A0A419SUA9)
  L-homoserine + ATP = O-phospho-L-homoserine + ADP + H(+) [RHEA:13985]
Step 5 of 5: threonine synthase (EC 4.2.3.1). Genes: BET03_07095 (A0A419SUK5)
  O-phospho-L-homoserine + H2O = L-threonine + phosphate [RHEA:10840]

Pathway: L-threonine biosynthesis (amino-acid biosynthesis) in Thermohalobacter berrensis.
